Polypeptide chain elongation in Gottschalkia purinilytica

Class: Protein biosynthesis. Proteins placed by automatic annotation (unreviewed entries).

Other members. Genes: efp (CLPU_17c00140, A0A0L0W799)
